Organism: Paenalicyclobacillus macrosporangiidus. Proteins placed by automatic annotation (unreviewed entries).

Sub-pathway: S-adenosylmethioninamine from S-adenosyl-L-methionine
Step 1 of 1: adenosylmethionine decarboxylase (EC 4.1.1.50). Genes: speH (SAMN05421543_1036, A0A1I7GQQ2)
  S-adenosyl-L-methionine + H(+) = S-adenosyl 3-(methylsulfanyl)propylamine + CO2 [RHEA:15981]

Pathway: S-adenosylmethioninamine biosynthesis (amine and polyamine biosynthesis) in Paenalicyclobacillus macrosporangiidus.
